S-adenosyl-L-methionine biosynthesis in Planifilum fulgidum

Class: Amino-acid biosynthesis. Proteins placed by automatic annotation (unreviewed entries).

Sub-pathway: S-adenosyl-L-methionine from L-methionine
Step 1 of 1: methionine adenosyltransferase (EC 2.5.1.6). Genes: metK (SAMN04488025_105160, A0A1I2LTE2)
  L-methionine + ATP + H2O = S-adenosyl-L-methionine + phosphate + diphosphate [RHEA:21080]
